Organism: Nitrosovibrio tenuis. Proteins placed by automatic annotation (unreviewed entries).

Member: cytochrome-c oxidase (EC 7.1.1.9). Genes: SAMN05216387_10614 (A0A1H7N0S7), SAMN05216387_1178 (A0A1H7RFI6)
  4 Fe(II)-[cytochrome c] + O2 + 8 H(+)(in) = 4 Fe(III)-[cytochrome c] + 2 H2O + 4 H(+)(out) [RHEA:11436]

Pathway: oxidative phosphorylation (energy metabolism) in Nitrosovibrio tenuis.
